AGORA2 Corynebacterium accolens ATCC 49725: ROS detoxification
Organism: Corynebacterium accolens ATCC 49725
3 reactions and 5 genes.

1. Superoxide Dismutase, EC 1.15.1.1
   2 H+ + 2 superoxide → Hydrogen peroxide + O2  (cytosol)
   Genes: HMPREF0276_RS08520 or HMPREF0276_RS06490
   KEGG R00275; MetaNetX MNXR104498

2. hydrogen peroxide reductase (thioredoxin), EC 1.11.1.7
   Hydrogen peroxide + Reduced thioredoxin → 2 H2O + Oxidized thioredoxin  (cytosol)
   Genes: HMPREF0276_RS00035 or HMPREF0276_RS00365
   MetaNetX MNXR84323

3. Hydrogen-Peroxide:Hydrogen-Peroxide Oxidoreductase Ec:1.11.1.6
   2 Hydrogen peroxide → 2 H2O + O2  (cytosol)
   Genes: HMPREF0276_RS01385
   MetaNetX MNXR1045

Genes: HMPREF0276_RS08520, HMPREF0276_RS06490, HMPREF0276_RS00035, HMPREF0276_RS00365, HMPREF0276_RS01385